Organism: Donghicola tyrosinivorans. Proteins placed by automatic annotation (unreviewed entries).

Member: UDP-glucose 4-epimerase (EC 5.1.3.2). Genes: CLV74_103230 (A0A2T0WYB4)
  UDP-alpha-D-glucose = UDP-alpha-D-galactose [RHEA:22168]

Pathway: galactose metabolism (carbohydrate metabolism) in Donghicola tyrosinivorans.
